EMBL GEMs Caloramator quimbayensis USBA 833: Nucleotide Metabolism
Organism: Caloramator quimbayensis USBA 833
4 reactions and 4 genes.
The model file names no subsystems; reactions are grouped by the subsystem or pathway that their identifiers have in BiGG, VMH, KEGG or MetaCyc, so a group may be only a fragment of its pathway.

- AMP + Inorganic triphosphate <-> ADP + Diphosphate in the cytosol. Adenylate kinase (Inorganic triphosphate) (EC 2.7.4.3), encoded by WP_078697660.1.
- CMP + H+ + H2O -> Ammonium + UMP in the cytosol. CMP deaminase (EC 3.5.4.12), encoded by WP_078695131.1.
- ATP + Ammonium + UTP -> ADP + CTP + 2 H+ + Phosphate in the cytosol. CTP synthase  NH3 (EC 6.3.4.2), encoded by WP_078695193.1.
- H+ + H2O + 5-Methylcytosine <-> Ammonium + Thymine in the cytosol. 5-Methylcytosine aminohydrolase (EC 3.5.4.1), encoded by WP_078697347.1.

Genes: WP_078697660.1, WP_078695131.1, WP_078695193.1, WP_078697347.1